L-leucine biosynthesis in Roseinatronobacter bogoriensis subsp. barguzinensis

Class: Amino-acid biosynthesis. Proteins placed by automatic annotation (unreviewed entries).

Sub-pathway: L-leucine from 3-methyl-2-oxobutanoate
Step 1 of 4: 2-isopropylmalate synthase (EC 2.3.3.13). Genes: leuA (BG454_11980, A0A2K8KBT5)
  3-methyl-2-oxobutanoate + acetyl-CoA + H2O = (2S)-2-isopropylmalate + CoA + H(+) [RHEA:21524]
Step 2 of 4: 3-isopropylmalate dehydratase (EC 4.2.1.33). Genes: leuC (BG454_00050, A0A2K8K4S0), leuD (BG454_00045, A0A2K8KCC0)
  (2R,3S)-3-isopropylmalate = (2S)-2-isopropylmalate [RHEA:32287]
Step 3 of 4: 3-isopropylmalate dehydrogenase (EC 1.1.1.85). Genes: leuB (BG454_02755, A0A2K8KFF8)
  (2R,3S)-3-isopropylmalate + NAD(+) = 4-methyl-2-oxopentanoate + CO2 + NADH [RHEA:32271]
Step 4 of 4: branched-chain-amino-acid transaminase (EC 2.6.1.42). Genes: ilvE (BG454_02700, A0A2K8KFE8)
  L-isoleucine + 2-oxoglutarate = (S)-3-methyl-2-oxopentanoate + L-glutamate [RHEA:24801]
  L-leucine + 2-oxoglutarate = 4-methyl-2-oxopentanoate + L-glutamate [RHEA:18321]
  L-valine + 2-oxoglutarate = 3-methyl-2-oxobutanoate + L-glutamate [RHEA:24813]
